# Cellular respiration > oxidative phosphorylation > cytochrome c oxidase complex > core components > component COX5b

Organism: Lotus japonicus
Source: MapMan bin assignment (PLAZA 5.0)

Genes assigned to this bin (2):
- Lj3g0002253
- Lj3g0027603

Identifier: 2.4.5.1.4
Parent bin: Cellular respiration > oxidative phosphorylation > cytochrome c oxidase complex > core components
